Organism: Homo sapiens
Evidence: text mining, prediction, high-throughput screens or automatic expansion of pathway diagrams; not curated as such by hand

Text-mined or predicted regulation:
- Transcription factors without a cited paper, each regulates transcription of [this gene product]: CEBPA, CTCF, EGR1, ESR1, FOXA1, GATA3, HNF4A, TAL1, TFAP2C [PAZAR, DoRothEA confidence D]; CLOCK [ReMap, DoRothEA confidence D]; PRDM14 [PAZAR, ReMap, DoRothEA confidence B]; STAT1 [HOCOMOCO, PAZAR, DoRothEA confidence C]

Target: SYNDIG1
Identifier: Q9H7V2
Protein name: Synapse differentiation-inducing gene protein 1